Organism: Streptomyces hoynatensis. Proteins placed by automatic annotation (unreviewed entries).

Other members. Genes: D7294_15615 (A0A3A9Z1A7)

Pathway: acetoin degradation (ketone degradation) in Streptomyces hoynatensis.
